AGORA2 Cellulosilyticum lentocellum DSM 5427: Glutamate metabolism
Organism: Cellulosilyticum lentocellum DSM 5427
6 reactions and 14 genes.

reaction | equation | compartment | EC | gene rule | PMID
glutamate racemase | D-Glutamate ⇌ L-glutamate | cytosol | 5.1.1.3 | g.2732.peg.3861 or g.2732.peg.2791 | -
Glutamine Synthetase | ATP + L-glutamate + Ammonium → ADP + L-glutamine + H+ + phosphate | cytosol | 6.3.1.2 | (g.2732.peg.3256 or g.2732.peg.2084) or g.2732.peg.2477 | -
glutaminase | L-glutamine + H2O → L-glutamate + Ammonium | cytosol | 1.4.1.13, 1.4.7.1, 3.5.1.2, 3.5.1.38, 4.3.3.6, 6.3.4.2, 6.3.5.2, 6.3.5.4, 6.3.5.5 | g.2732.peg.3860 or g.2732.peg.202 | -
Glutamate Decarboxylase | L-glutamate + H+ → 4-Aminobutanoate + CO2 | cytosol | 4.1.1.15 | g.2732.peg.2333 or g.2732.peg.3219 | -
glutamate dehydrogenase (NADP) | L-glutamate + H2O + NADP+ ⇌ 2-Oxoglutarate + H+ + NADPH + Ammonium | cytosol | 1.4.1.4 | g.2732.peg.2157 | -
L-Glutamate:NADP+ oxidoreductase (transaminating) | 2 L-glutamate + NADP+ ⇌ 2-Oxoglutarate + L-glutamine + H+ + NADPH | cytosol | 1.4.1.13 | (g.2732.peg.2887 or g.2732.peg.2390 or g.2732.peg.1398) and g.2732.peg.2064 | -

Genes: g.2732.peg.3256, g.2732.peg.2084, g.2732.peg.2477, g.2732.peg.2333, g.2732.peg.3219, g.2732.peg.2157, g.2732.peg.3860, g.2732.peg.202, g.2732.peg.2887, g.2732.peg.2390, g.2732.peg.1398, g.2732.peg.2064, g.2732.peg.3861, g.2732.peg.2791